Organism: Physcomitrium patens
Source: MapMan bin assignment (PLAZA 5.0)

Genes assigned to this bin (42):
- LOC112274089 (uncharacterized LOC112274089)
- LOC112274907 (uncharacterized LOC112274907)
- LOC112277174 (uncharacterized LOC112277174)
- LOC112277758 (uncharacterized LOC112277758)
- LOC112277772 (uncharacterized LOC112277772)
- LOC112277774 (uncharacterized LOC112277774)
- LOC112278431 (uncharacterized LOC112278431)
- LOC112279544 (uncharacterized LOC112279544)
- LOC112280224 (transcriptional regulator TAC1)
- LOC112280566 (ethylene-responsive transcription factor WIN1)
- LOC112280677 (uncharacterized LOC112280677)
- LOC112281055 (uncharacterized LOC112281055)
- LOC112281109 (uncharacterized LOC112281109)
- LOC112282101 (uncharacterized LOC112282101)
- LOC112282694 (uncharacterized LOC112282694)
- LOC112282738 (uncharacterized LOC112282738)
- LOC112283392 (uncharacterized LOC112283392)
- LOC112283586 (uncharacterized LOC112283586)
- LOC112284010 (uncharacterized LOC112284010)
- LOC112284328 (uncharacterized LOC112284328)
- LOC112284361 (uncharacterized LOC112284361)
- LOC112284379 (uncharacterized LOC112284379)
- LOC112287044 (uncharacterized LOC112287044)
- LOC112287155 (uncharacterized LOC112287155)
- LOC112287198 (uncharacterized LOC112287198)
- LOC112287399 (ethylene-responsive transcription factor SHINE 2)
- LOC112288075 (uncharacterized LOC112288075)
- LOC112288086 (uncharacterized LOC112288086)
- LOC112288315 (uncharacterized LOC112288315)
- LOC112288532 (uncharacterized LOC112288532)
- LOC112290277 (uncharacterized LOC112290277)
- LOC112290343 (uncharacterized LOC112290343)
- LOC112291107 (uncharacterized LOC112291107)
- LOC112291115 (ethylene-responsive transcription factor SHINE 2)
- LOC112292139 (uncharacterized LOC112292139)
- LOC112292405 (uncharacterized LOC112292405)
- LOC112293431 (uncharacterized LOC112293431)
- LOC112294078 (ethylene-responsive transcription factor ABR1)
- LOC112295005 (uncharacterized LOC112295005)
- LOC112295829 (uncharacterized LOC112295829)
- Pp3c14_3310
- Pp3c2_33310

MapMan bin: RNA biosynthesis > transcriptional regulation > AP2/ERF  transcription factor superfamily > transcription factor (ERF)
Identifier: 15.5.7.1
Parent bin: RNA biosynthesis > transcriptional regulation > AP2/ERF  transcription factor superfamily
